Glycogen biosynthesis in Shinella zoogloeoides

Class: Glycan biosynthesis. Proteins placed by automatic annotation (unreviewed entries).

Member: glucose-1-phosphate adenylyltransferase (EC 2.7.7.27). Genes: glgC (GR156_05880, A0A6N8TF41)
  alpha-D-glucose 1-phosphate + ATP + H(+) = ADP-alpha-D-glucose + diphosphate [RHEA:12120]
Member: starch synthase (EC 2.4.1.21). Genes: glgA (GR156_05875, A0A6N8T940)
  [(1->4)-alpha-D-glucosyl](n) + ADP-alpha-D-glucose = [(1->4)-alpha-D-glucosyl](n+1) + ADP + H(+) [RHEA:18189]
Other members. Genes: glgB (GR156_05885, A0A6N8TBK2)
